Organism: Sinomicrobium kalidii HD2P242, genome GCF_021183825.1 (Bacteroidota); 3 of 6 orthologous groups of one pathway present.

- PpsA, Phosphoenolpyruvate synthase/pyruvate phosphate dikinase (COG0574; EC 2.7.9.1;EC 2.7.9.2): LS482_RS01410 (WP_233029955.1, 419 aa), LS482_RS01415 (WP_233029956.1, 442 aa), LS482_RS13425 (WP_233028031.1, 798 aa)
  pyruvate + phosphate + ATP = phosphoenolpyruvate + AMP + diphosphate + H(+); pyruvate + ATP + H2O = phosphoenolpyruvate + AMP + phosphate + 2 H(+)
- PckA, Phosphoenolpyruvate carboxykinase, ATP-dependent (COG1866; EC 4.1.1.49): LS482_RS09050 (WP_233031459.1, 531 aa)
  oxaloacetate + ATP = phosphoenolpyruvate + ADP + CO2
- Fbp, Fructose-1,6-bisphosphatase (COG0158; EC 3.1.3.11): LS482_RS06575 (WP_233030956.1, 335 aa)
  beta-D-fructose 1,6-bisphosphate + H2O = beta-D-fructose 6-phosphate + phosphate
Not found in this genome: PckG (COG1274), FbpC (COG3855), SuhB (COG0483)

Pathway or system: Gluconeogenesis.
